Glutathione biosynthesis in Arenimonas malthae CC-JY-1

Class: Sulfur metabolism. Proteins placed by automatic annotation (unreviewed entries).

Sub-pathway: glutathione from L-cysteine and L-glutamate
Step 2 of 2: glutathione synthase (EC 6.3.2.3). Genes: gshB (N790_07685, A0A091B7Z6)
  gamma-L-glutamyl-L-cysteine + glycine + ATP = glutathione + ADP + phosphate + H(+) [RHEA:13557]
